EMBL GEMs Brevibacterium yomogidense B Co 03 10: Pentose phosphate pathway
Organism: Brevibacterium yomogidense B Co 03 10
5 reactions and 4 genes.
The model file names no subsystems; reactions are grouped by the subsystem or pathway that their identifiers have in BiGG, VMH, KEGG or MetaCyc, so a group may be only a fragment of its pathway.

1. Ribose-5-phosphate isomerase, EC 5.3.1.6
   Alpha-D-Ribose 5-phosphate <=> D-Ribulose 5-phosphate  (cytosol)
   Genes: WP_087005993.1

2. Ribulose 5-phosphate 3-epimerase, EC 5.1.3.1
   D-Ribulose 5-phosphate <=> D-Xylulose 5-phosphate  (cytosol)
   Genes: WP_087007290.1

3. Transketolase, EC 2.2.1.1
   Alpha-D-Ribose 5-phosphate + D-Xylulose 5-phosphate <=> Glyceraldehyde 3-phosphate + Sedoheptulose 7-phosphate  (cytosol)
   Genes: WP_087007359.1

4. Transaldolase, EC 2.2.1.2
   Glyceraldehyde 3-phosphate + Sedoheptulose 7-phosphate <=> D-Erythrose 4-phosphate + D-Fructose 6-phosphate  (cytosol)
   Genes: WP_087007357.1

5. Transketolase, EC 2.2.1.1
   D-Erythrose 4-phosphate + D-Xylulose 5-phosphate <=> D-Fructose 6-phosphate + Glyceraldehyde 3-phosphate  (cytosol)
   Genes: WP_087007359.1